A KEGG organism pathway
Organism: Achromobacter insolitus (Prokaryotes > Bacteria > Betaproteobacteria > Achromobacter)
Genes are placed on KEGG's reference pathway by orthology. The organism may not use every step.

Reaction sequence 1 (genes listed for only part of it)
Step 1: D-Glucose 1-phosphate => ADP-glucose. Reaction R00948. No gene is listed for this step.
Step 2: ADP-glucose => Amylose. ADP-glucose + Amylose <=> ADP + Amylose (R02421, EC 2.4.1.21). Catalysed by starch synthase: BUW96_06090.
Step 3: Amylose <=> Starch (R02110, EC 2.4.1.18). Catalysed by 1,4-alpha-glucan branching enzyme: BUW96_06105.
Step 4: Starch => Maltodextrin. Starch + n H2O <=> (n+1) Maltodextrin (R11261, EC 3.2.1.68). Catalysed by isoamylase: BUW96_06110.
Step 5: Maltodextrin <=> 1-alpha-D-[(1->4)-alpha-D-Glucosyl](n-1)-alpha-D-glucopyranoside (R01824, EC 5.4.99.15). Catalysed by (1->4)-alpha-D-glucan 1-alpha-D-glucosylmutase: BUW96_06125.
Step 6: 1-alpha-D-[(1->4)-alpha-D-Glucosyl](n-1)-alpha-D-glucopyranoside => alpha,alpha-Trehalose. Reaction R11256. No gene is listed for this step.

Further reactions
* D-Glucose 1-phosphate => UDP-glucose. UTP + D-Glucose 1-phosphate <=> Diphosphate + UDP-glucose (R00289, EC 2.7.7.9). Catalysed by UTP--glucose-1-phosphate uridylyltransferase: BUW96_20705, BUW96_12735.
* Starch => D-Glucose 1-phosphate. Starch + Orthophosphate <=> Amylose + D-Glucose 1-phosphate (R02111, EC 2.4.1.1). Catalysed by 4-alpha-glucanotransferase: BUW96_06120.
* D-Glucose 1-phosphate <=> D-Glucose 6-phosphate (R08639, EC 5.4.2.2). Catalysed by phosphomannomutase / phosphoglucomutase: BUW96_11605, BUW96_16740.
* D-Glucose 6-phosphate <=> D-Fructose 6-phosphate (R00771, EC 5.3.1.9). Catalysed by glucose-6-phosphate isomerase: BUW96_11600, BUW96_16745, BUW96_12740.
* alpha-Maltose 1-phosphate => Amylose. alpha-Maltose 1-phosphate + Amylose(n) <=> Orthophosphate + Amylose(n+2) (R09994, EC 2.4.99.16). Catalysed by starch synthase (maltosyl-transferring): BUW96_06095.
* Starch <=> Dextrin + Maltose (R02112, EC 3.2.1.1). Catalysed by maltose alpha-D-glucosyltransferase / alpha-amylase: BUW96_06100.
* Maltose <=> alpha,alpha-Trehalose (R01557, EC 5.4.99.16). Catalysed by maltose alpha-D-glucosyltransferase / alpha-amylase: BUW96_06100.
* Maltose => D-Glucose + Amylose. Amylose + n D-Glucose <=> n Maltose (R05196, EC 2.4.1.25). Catalysed by 4-alpha-glucanotransferase: BUW96_06120.
* Maltodextrin => Maltose. Maltodextrin + H2O <=> Maltose (R11262, EC 3.2.1.1). Catalysed by maltose alpha-D-glucosyltransferase / alpha-amylase: BUW96_06100.

Compounds on the reference map, across all species
UDP-glucose; D-Glucose; D-Fructose 6-phosphate; Sucrose; D-Glucose 6-phosphate; D-Fructose; D-Glucose 1-phosphate; Cellobiose; Maltose; Isomaltose; Starch; Dextran; GDP-glucose; ADP-glucose; CDP-glucose; beta-D-Glucose 1-phosphate; alpha,alpha'-Trehalose 6-phosphate; Amylose; Dextrin; Cellulose; beta-D-Glucoside; 1,3-beta-D-Glucan; Cyclomaltodextrin; alpha,alpha-Trehalose; alpha-D-Glucose 1,6-bisphosphate; Levanbiose; Cellodextrin; Maltodextrin; Sucrose 6'-phosphate; Maltose 6'-phosphate; (2,1-beta-D-Fructosyl)n; 6-Phospho-beta-D-glucosyl-(1,4)-D-glucose; 3-Ketosucrose; Levan; 1-alpha-D-[(1->4)-alpha-D-Glucosyl](n-1)-alpha-D-glucopyranoside; Sucrose 6-phosphate; alpha-Maltose 1-phosphate

This pathway is Starch and sucrose metabolism - Achromobacter insolitus.
KEGG pathway ais00500
Class: Metabolism > Carbohydrate metabolism

Related pathways
* Glycolysis / Gluconeogenesis; Amino sugar and nucleotide sugar metabolism
